Bacterial secretion system - Klebsiella huaxiensis
KEGG pathway klw03070
Organism: Klebsiella huaxiensis (Prokaryotes > Bacteria > Enterobacteria > Klebsiella)
Derived from the reference map by orthology, which does not show that the pathway is active here.
Class: Environmental Information Processing > Membrane transport

Gram-negative bacteria secrete a wide range of proteins whose functions include biogenesis of organelles, such as pilli and flagella, nutrient acquisition, virulence, and efflux of drugs and other toxins. Six distinct secretion systems have been shown to mediate protein export through the inner and outer membranes of Gram-negative bacteria. These pathways are highly conserved throughout the Gram-negative bacterial species. In Gram-positive bacteria, secreted proteins are commonly translocated across the single membrane by the Sec pathway or the two-arginine (Tat) pathway.

Genes:
tolC (DA718_04095): outer membrane channel protein TolC [K12340]
gspD (DA718_23410): type II secretion system protein GspD [K02453]
DA718_23390: lipoprotein, PulS/OutS family [K02465]
gspC (DA718_23405): type II secretion system protein GspC [K02452]
gspF (DA718_23420): type II secretion system protein GspF [K02455]
gspG (DA718_23425): type II secretion system protein GspG [K02456]
gspH (DA718_23430): type II secretion system protein GspH [K02457]
gspI (DA718_23435): type II secretion system protein GspI [K02458]
gspJ (DA718_23440): type II secretion system protein GspJ [K02459]
DA718_23445: general secretion pathway protein GspK [K02460]
gspL (DA718_23450): type II secretion system protein GspL [K02461]
DA718_23455: type II secretion system protein M [K02462]
gspE (DA718_23415): type II secretion system protein GspE [K02454; EC 7.4.2.8]
DA718_23465: prepilin peptidase [K02464; EC 3.4.23.43, 2.1.1.-]
secD (DA718_22340): protein translocase subunit SecD [K03072]
secF (DA718_22335): protein translocase subunit SecF [K03074]
secE (DA718_27905): preprotein translocase subunit SecE [K03073]
secG (DA718_03220): preprotein translocase subunit SecG [K03075]
secY (DA718_02615): preprotein translocase subunit SecY [K03076]
yajC (DA718_22345): preprotein translocase subunit YajC [K03210]
yidC (DA718_29550): membrane protein insertase YidC [K03217]
secA (DA718_23740): preprotein translocase subunit SecA [K03070; EC 7.4.2.8]
secM (DA718_23745): secA regulator SecM [K13301]
ftsY (DA718_01905): signal recognition particle-docking protein FtsY [K03110]
secB (DA718_00920): protein-export chaperone SecB [K03071]
DA718_07020: signal recognition particle protein [K03106; EC 3.6.5.4]
tatA (DA718_28040): Sec-independent protein translocase subunit TatA [K03116]
tatB (DA718_28035): Sec-independent protein translocase subunit TatB [K03117]
tatC (DA718_28030): Sec-independent protein translocase subunit TatC [K03118]
tatE (DA718_20135): twin-arginine translocase subunit TatE [K03425]
DA718_10325: transglycosylase [K03194]
DA718_10320: conjugal transfer protein [K03197]
DA718_10310: type IV secretion system protein VirB5 [K03200]
virB9 (DA718_10290): P-type conjugative transfer protein VirB9 [K03204]
DA718_10300: type IV secretion system protein [K03201]
DA718_10295: type IV secretion system protein [K03203]
DA718_10285: TrbI/VirB10 family protein [K03195]
DA718_10315: ATPase [K03199; EC 7.4.2.8]
virB11 (DA718_10280): P-type DNA transfer ATPase VirB11 [K03196; EC 7.4.2.8]
